Lipopolysaccharide biosynthesis in Helicobacter pylori 26695
Subsystem of AGORA2 Helicobacter pylori 26695, a genome-scale metabolic model of Helicobacter pylori 26695, version 2.01. It holds 30 reactions and 16 genes.
Reactions are grouped by the subsystem they have in other AGORA2 strains.

1. 3-deoxy-D-manno-octulosonic-acid 8-phosphate synthease, reversible, EC 2.5.1.55
   D-Arabinose 5-phosphate + H2O + Phosphoenolpyruvate <-> 3-Deoxy-D-manno-octulosonate 8-phosphate + phosphate  (cytoplasm)
   Genes: 85962.8.peg.3

2. 3-deoxy-manno-octulosonate-8-phosphatase, EC 3.1.3.45
   H2O + 3-Deoxy-D-manno-octulosonate 8-phosphate -> 3-Deoxy-D-manno-2-octulosonate + phosphate  (cytoplasm)
   Genes: 85962.8.peg.1651

3. 3-deoxy-manno-octulosonate cytidylyltransferase, EC 2.7.7.38
   CTP + 3-Deoxy-D-manno-2-octulosonate -> CMP-3-deoxy-D-manno-octulosonate + Diphosphate  (cytoplasm)
   Genes: 85962.8.peg.241

4. 3-deoxy-D-manno-octulosonic acid transferase, EC 2.4.99.13
   CMP-3-deoxy-D-manno-octulosonate + KDO-lipid IV(A) <-> CMP + H+ + KDO(2)-lipid IV(A)  (cytoplasm)
   Genes: 85962.8.peg.995

5. Endotoxin Synthesis (lauroyl transferase), EC 2.3.1.-
   Dodecanoyl-ACP (n-C12:0ACP) + KDO(2)-lipid IV(A) -> acyl carrier protein + KDO(2)-lipid IV(A) with laurate  (cytoplasm)
   Genes: 85962.8.peg.291

6. Endotoxin Synthesis (myristoyl transferase), EC 2.3.1.-
   KDO(2)-lipid IV(A) with laurate + Myristoyl-ACP (n-C14:0ACP) -> acyl carrier protein + KDO(2)-lipid (A)  (cytoplasm)

7. heptosyltransferase I (LPS core synthesis), EC 2.4.1.-
   ADP-L-glycero-D-manno-heptose + KDO(2)-lipid (A) -> ADP + H+ + heptosyl-kdo2-lipidA  (cytoplasm)
   Genes: 85962.8.peg.290

8. heptosyltransferase II (LPS core synthesis), EC 2.4.1.-
   ADP-L-glycero-D-manno-heptose + heptosyl-kdo2-lipidA -> ADP + H+ + heptosyl-heptosyl-kdo2-lipidA  (cytoplasm)
   Genes: 85962.8.peg.1248 or 85962.8.peg.1344

9. LPS heptose kinase I (LPS core synthesis), EC 2.7.1.166
   ATP + heptosyl-heptosyl-kdo2-lipidA -> ADP + H+ + phospho-heptosyl-heptosyl-kdo2-lipidA  (cytoplasm)

10. heptosyltransferase III (LPS core synthesis), EC 2.4.1.-
   ADP-L-glycero-D-manno-heptose + phospho-heptosyl-heptosyl-kdo2-lipidA -> ADP + H+ + heptosyl-phospho-heptosyl-heptosyl-kdo2-lipidA  (cytoplasm)

11. LPS heptose kinase II (LPS core synthesis), EC 2.7.1.167
   ATP + heptosyl-phospho-heptosyl-heptosyl-kdo2-lipidA -> ADP + H+ + phospho-heptosyl-phospho-heptosyl-heptosyl-kdo2-lipidA  (cytoplasm)

12. 3-deoxy-D-manno-octulosonic acid transferase III (LPS core biosynthesis), EC 2.4.99.12
   CMP-3-deoxy-D-manno-octulosonate + phospho-heptosyl-phospho-heptosyl-heptosyl-kdo2-lipidA -> CMP + H+ + kdo-phospho-heptosyl-phospho-heptosyl-heptosyl-kdo2-lipidA  (cytoplasm)

13. rhamnosyltransferase I (LPS core biosynthesis), EC 2.4.1.-
   dTDP-L-rhamnose + kdo-phospho-heptosyl-phospho-heptosyl-heptosyl-kdo2-lipidA -> dTDP + H+ + inner core oligosaccharide lipid A (E coli)  (cytoplasm)

14. glucosyltransferase I (LPS core synthesis), EC 2.4.1.-
   inner core oligosaccharide lipid A (E coli) + UDPglucose -> glucosyl-inner core oligosaccharide lipid A + H+ + UDP  (cytoplasm)

15. galactosyltransferase I (LPS core synthesis), EC 2.4.1.-
   glucosyl-inner core oligosaccharide lipid A + UDPglucose -> galactosyl-glucosyl-inner core oligosaccharide lipid A + H+ + UDP  (cytoplasm)

16. glucosyltransferase II (LPS core synthesis), EC 2.4.1.-
   galactosyl-glucosyl-inner core oligosaccharide lipid A + UDPglucose -> glucosyl-galactosyl-glucosyl-inner core oligosaccharide lipid A + H+ + UDP  (cytoplasm)

17. glucosyltransferase III (LPS core synthesis), EC 2.4.1.-
   glucosyl-galactosyl-glucosyl-inner core oligosaccharide lipid A + UDPglucose -> glucosyl-glucosyl-galactosyl-glucosyl-inner core oligosaccharide lipid A + H+ + UDP  (cytoplasm)

18. heptosyltransferase IV (LPS core synthesis), EC 2.4.1.56
   ADP-L-glycero-D-manno-heptose + glucosyl-glucosyl-galactosyl-glucosyl-inner core oligosaccharide lipid A -> ADP + core oligosaccharide lipid A + H+  (cytoplasm)

19. 3-deoxy-D-manno-octulosonic acid transferase, EC 2.4.99.12
   CMP-3-deoxy-D-manno-octulosonate + 2,3,23-Tetrakis(beta-hydroxymyristoyl)-D-glucosaminyl-1,6-beta-D-glucosamine 1,4-bisphosphate -> CMP + H+ + KDO-lipid IV(A)  (cytoplasm)
   Genes: 85962.8.peg.995

20. sedoheptulose 7-phosphate isomerase (reversible), EC 5.3.1.-
   Sedoheptulose 7-phosphate <-> D-Glycero-D-manno-heptose 7-phosphate  (cytoplasm)
   Genes: 85962.8.peg.889

21. D-glycero-D-manno-heptose 7-phosphate kinase, EC 2.7.1.167, 2.7.7.70
   ATP + D-Glycero-D-manno-heptose 7-phosphate -> ADP + D-Glycero-D-manno-heptose 1,7-bisphosphate + H+  (cytoplasm)
   Genes: 85962.8.peg.890

22. D-glycero-D-manno-heptose 1,7-bisphosphate phosphatase, EC 3.1.3.82, 3.1.3.83
   D-Glycero-D-manno-heptose 1,7-bisphosphate + H2O -> D-Glycero-D-manno-heptose 1-phosphate + phosphate  (cytoplasm)
   Genes: 85962.8.peg.892

23. D-glycero-D-manno-hepose 1-phosphate adenyltransferase, EC 2.7.1.167, 2.7.7.70
   ATP + D-Glycero-D-manno-heptose 1-phosphate + H+ -> ADP-D-glycero-D-manno-heptose + Diphosphate  (cytoplasm)
   Genes: 85962.8.peg.890

24. ADP-D-glycero-D-manno-heptose epimerase, EC 5.1.3.20
   ADP-D-glycero-D-manno-heptose -> ADP-L-glycero-D-manno-heptose  (cytoplasm)
   Genes: 85962.8.peg.891

25. dTDP-4-dehydrorhamnose reductase, reversible, EC 1.1.1.133
   dTDP-4-dehydro-6-deoxy-L-mannose(2-) + H+ + NADPH <-> dTDP-L-rhamnose + NADP+  (cytoplasm)

26. UDP-3-O-acetylglucosamine deacetylase, EC 3.5.1.108
   H2O + UDP-3-O-(3-hydroxytetradecanoyl)-N-acetylglucosamine -> Acetate + UDP-3-O-(3-hydroxytetradecanoyl)-D-glucosamine  (cytoplasm)
   Genes: 85962.8.peg.1101

27. UDP-3-O-(3-hydroxymyristoyl)glucosamine acyltransferase, EC 2.3.1.191
   (R)-3-Hydroxytetradecanoyl-[acyl-carrier protein] + UDP-3-O-(3-hydroxytetradecanoyl)-D-glucosamine -> acyl carrier protein + H+ + UDP-2,3-bis(3-hydroxytetradecanoyl)glucosamine  (cytoplasm)
   Genes: 85962.8.peg.206

28. Lipid A disaccaride synthase, EC 2.4.1.182
   2,3-Bis(3-hydroxytetradecanoyl)-beta-D-glucosaminyl 1-phosphate + UDP-2,3-bis(3-hydroxytetradecanoyl)glucosamine -> H+ + Lipid A Disaccharide + UDP  (cytoplasm)
   Genes: 85962.8.peg.899

29. Tetraacyldisaccharide 4kinase, EC 2.7.1.130
   ATP + Lipid A Disaccharide -> ADP + H+ + 2,3,23-Tetrakis(beta-hydroxymyristoyl)-D-glucosaminyl-1,6-beta-D-glucosamine 1,4-bisphosphate  (cytoplasm)
   Genes: 85962.8.peg.342

30. UDP-sugar hydrolase, EC 3.6.1.45
   H2O + UDP-2,3-bis(3-hydroxytetradecanoyl)glucosamine -> 2 H+ + 2,3-Bis(3-hydroxytetradecanoyl)-beta-D-glucosaminyl 1-phosphate + UMP  (cytoplasm)